Pathway: Sulfur relay system - Flavobacterium ammonificans
KEGG pathway fao04122
Organism: Flavobacterium ammonificans (Prokaryotes > Bacteria > Bacteroidota > Flavobacterium)
Derived from the reference map by orthology, which does not show that the pathway is active here.
Class: Genetic Information Processing > Folding, sorting and degradation

Ubiquitin and ubiquitin-like proteins (Ubls) are signalling messengers that control many cellular functions, such as cell proliferation, apoptosis, and DNA repair. It is suggested that Ub-protein modification evolved from prokaryotic sulfurtransfer systems. Molybdenum cofactor (Moco) and thiamin are sulfur-containing cofactors whose biosynthesis includes a key sulfur transfer step that uses unique sulfur carrier proteins, MoaD and ThiS. Ubiquitin, MoaD, and ThiS are all structurally related proteins whose C-termini are activated through adenylation by homologous E1-like enzymes. s2T biosynthesis may share similar chemistry with Moco and thiamin synthesis. In Saccharomyces cerevisiae, Urm1 and Uba4 function as part of a ubl protein conjugation system, though they have sequence homology to bacterial sulfur-transfer enzymes and the ability to function in sulfur transfer.

## Interactions and regulation (reference wiring, genes placed by orthology)
  SHINM13_19830 [iscS] activates sseA.

## Genes
  SHINM13_19830: cysteine desulfurase [K04487; EC 2.8.1.7]
  sseA (SHINM13_13620): thiosulfate sulfurtransferase [K01011; EC 2.8.1.1, 2.8.1.2]
  mnmA (SHINM13_20220): tRNA-specific 2-thiouridylase MnmA [K00566; EC 2.8.1.13]
